Photosynthesis > photophosphorylation > cytochrome b6/f complex > assembly > CCB cytochrome b6 maturation system (system IV) > assembly factor (CCB3)
Arabidopsis thaliana, MapMan bin assignment (MapMan store resource 532)

Identifier: 1.1.2.9.1.3
Parent bin: Photosynthesis > photophosphorylation > cytochrome b6/f complex > assembly > CCB cytochrome b6 maturation system (system IV)

Genes assigned to this bin (1):
- CCB3 (cofactor assembly, complex C (B6F))
